DTTP biosynthesis in Naumovozyma castellii

Class: Pyrimidine metabolism. Proteins placed by automatic annotation (unreviewed entries).

Member: thymidylate synthase (EC 2.1.1.45). Genes: NCAS0G00400 (NCAS_0G00400, G0VHP3)
  dUMP + (6R)-5,10-methylene-5,6,7,8-tetrahydrofolate = 7,8-dihydrofolate + dTMP [RHEA:12104]
